Phospholipid metabolism in Pomatorhinus ruficollis

Class: Lipid metabolism. Proteins placed by automatic annotation (unreviewed entries).

Member: phosphatidate phosphatase (EC 3.1.3.4); diacylglycerol diphosphate phosphatase (EC 3.6.1.75); 2-lysophosphatidate phosphatase (EC 3.1.3.106). Genes: Plpp1 (PORRUF_R07584, A0A7L4ISX6)
  a 1,2-diacyl-sn-glycero-3-phosphate + H2O = a 1,2-diacyl-sn-glycerol + phosphate [RHEA:27429]
  1,2-dihexadecanoyl-sn-glycero-3-phosphate + H2O = 1,2-dihexadecanoyl-sn-glycerol + phosphate [RHEA:43236]
  a monoacyl-sn-glycero-3-phosphate + H2O = a monoacylglycerol + phosphate [RHEA:46736]
  1,2-di-(9Z-octadecenoyl)-sn-glycero-3-phosphate + H2O = 1,2-di-(9Z-octadecenoyl)-sn-glycerol + phosphate [RHEA:43244]
  N-(9Z-octadecenoyl)-ethanolamine phosphate + H2O = N-(9Z-octadecenoyl) ethanolamine + phosphate [RHEA:62160]
  N-(octanoyl)-sphing-4-enine-1-phosphate + H2O = N-octanoylsphing-4-enine + phosphate [RHEA:62040]
  (9Z)-octadecenoyl-sn-glycero-3-phosphate + H2O = (9Z-octadecenoyl)-glycerol + phosphate [RHEA:50884]
  an N-acylsphing-4-enine 1-phosphate + H2O = an N-acylsphing-4-enine + phosphate [RHEA:33743]
  sphing-4-enine 1-phosphate + H2O = sphing-4-enine + phosphate [RHEA:27518]
  a 1,2-diacyl-sn-glycerol 3-diphosphate + H2O = a 1,2-diacyl-sn-glycero-3-phosphate + phosphate + H(+) [RHEA:27449]
  1-(9Z-octadecenoyl)-sn-glycero-3-phosphate + H2O = 1-(9Z-octadecenoyl)-sn-glycerol + phosphate [RHEA:39835]
  a 1-acyl-sn-glycero-3-phosphate + H2O = a 1-acyl-sn-glycerol + phosphate [RHEA:33155]
  1-hexadecanoyl-2-(9Z-octadecenoyl)-sn-glycero-3-phosphate + H2O = 1-hexadecanoyl-2-(9Z-octadecenoyl)-sn-glycerol + phosphate [RHEA:41255]
Other members. Genes: Lpcat1 (PORRUF_R09032, A0A7L4IYF5), Plpp4 (PORRUF_R12978, A0A7L4IYM8), Plpp5 (PORRUF_R02569, A0A7L4JB11)
